Organism: Physcomitrium patens
Source: MapMan bin assignment (MapMan store resource 542)

Genes assigned to this bin (1):
- pp3c26_14480v3.1

MapMan bin: DNA damage response > nucleotide excision repair (NER) > multi-functional TFIIh complex > core module > subunit TFB1
Identifier: 14.6.3.2.4
Parent bin: DNA damage response > nucleotide excision repair (NER) > multi-functional TFIIh complex > core module
